# Cell wall organisation > hemicellulose > arabinogalactan > modification > beta-1,3-galactosidase (GH43)

Organism: Triticum dicoccoides
Source: MapMan bin assignment (PLAZA 5.0)

Genes assigned to this bin (7):
LOC119269115, LOC119284816, LOC119291331, LOC119364291, TRIDC1BG011540, TRIDC3BG050660, TRIDC5BG022940

Identifier: 21.2.5.2.1
Parent bin: Cell wall organisation > hemicellulose > arabinogalactan > modification
